MapMan bin: RNA processing > organelle machinery > post-transcriptional gene expression regulation > plastidial mRNA processing factor (CRP1)
Species: Lotus japonicus
Database: MapMan bin assignment (PLAZA 5.0)
Identifier: 16.11.5.2
Parent bin: RNA processing > organelle machinery > post-transcriptional gene expression regulation

Genes assigned to this bin (1):
- Lj1g0004605
